Pathway: Thiamine metabolism - Stereum hirsutum
KEGG pathway shs00730
Organism: Stereum hirsutum (Eukaryotes > Fungi > Basidiomycetes > Agaricomycetes)
Derived from the reference map by orthology, which does not show that the pathway is active here.
Class: Metabolism > Metabolism of cofactors and vitamins

[Thiamine biosynthesis, pyridoxal-5P => TMP/thiamine/TPP (module M00898, partly present)]
(1) Glycine + NAD+ => ADP-5-ethyl-4-methylthiazole-2-carboxylate. NAD+ + Glycine + [Protein]-L-cysteine <=> ADP-5-ethyl-4-methylthiazole-2-carboxylate + Nicotinamide + [Protein]-dehydroalanine + 3 H2O (R10685, EC 2.4.2.60). Catalysed by cysteine-dependent adenosine diphosphate thiazole synthase: STEHIDRAFT_111603.
(2) ADP-5-ethyl-4-methylthiazole-2-carboxylate => 2-(2-Carboxy-4-methylthiazol-5-yl)ethyl phosphate. Reaction R10711. No gene is listed for this step.
(3) New starting compound: Pyridoxal phosphate => 4-Amino-2-methyl-5-(phosphooxymethyl)pyrimidine. Reaction R10686. No gene is listed for this step.
(4) 4-Amino-2-methyl-5-(phosphooxymethyl)pyrimidine => 4-Amino-5-hydroxymethyl-2-methylpyrimidine diphosphate. ATP + 4-Amino-2-methyl-5-(phosphooxymethyl)pyrimidine <=> ADP + 4-Amino-5-hydroxymethyl-2-methylpyrimidine diphosphate (R04509, EC 2.7.4.7). Catalysed by hydroxymethylpyrimidine/phosphomethylpyrimidine kinase / thiaminase: STEHIDRAFT_171313.
(5) 4-Amino-5-hydroxymethyl-2-methylpyrimidine diphosphate + 2-(2-Carboxy-4-methylthiazol-5-yl)ethyl phosphate => Thiamin monophosphate. 4-Amino-5-hydroxymethyl-2-methylpyrimidine diphosphate + 2-(2-Carboxy-4-methylthiazol-5-yl)ethyl phosphate <=> Thiamin monophosphate + Diphosphate + CO2 (R10712, EC 2.5.1.3). Catalysed by thiamine-phosphate diphosphorylase / hydroxyethylthiazole kinase: STEHIDRAFT_171165.
(6) Thiamin monophosphate => Thiamine. Thiamin monophosphate + H2O <=> Thiamine + Orthophosphate (R02135, EC 3.1.3.2). Catalysed by acid phosphatase: STEHIDRAFT_153579, STEHIDRAFT_169330, STEHIDRAFT_65441; low molecular weight phosphotyrosine protein phosphatase: STEHIDRAFT_117231.
(7) Thiamine => Thiamin diphosphate. ATP + Thiamine <=> AMP + Thiamin diphosphate (R00619, EC 2.7.6.2). Catalysed by thiamine pyrophosphokinase: STEHIDRAFT_49810.

[Further reactions]
* 5-(2-Hydroxyethyl)-4-methylthiazole => 4-Methyl-5-(2-phosphooxyethyl)thiazole. ATP + 5-(2-Hydroxyethyl)-4-methylthiazole <=> ADP + 4-Methyl-5-(2-phosphooxyethyl)thiazole (R04448, EC 2.7.1.50). Catalysed by thiamine-phosphate diphosphorylase / hydroxyethylthiazole kinase: STEHIDRAFT_171165.
* 4-Amino-5-hydroxymethyl-2-methylpyrimidine => 4-Amino-2-methyl-5-(phosphooxymethyl)pyrimidine. ATP + 4-Amino-5-hydroxymethyl-2-methylpyrimidine <=> ADP + 4-Amino-2-methyl-5-(phosphooxymethyl)pyrimidine (R03471, EC 2.7.1.49). Catalysed by hydroxymethylpyrimidine/phosphomethylpyrimidine kinase / thiaminase: STEHIDRAFT_171313.
* 4-Amino-5-hydroxymethyl-2-methylpyrimidine diphosphate + 4-Methyl-5-(2-phosphooxyethyl)thiazole => Thiamin monophosphate. 4-Amino-5-hydroxymethyl-2-methylpyrimidine diphosphate + 4-Methyl-5-(2-phosphooxyethyl)thiazole <=> Diphosphate + Thiamin monophosphate (R03223, EC 2.5.1.3). Catalysed by thiamine-phosphate diphosphorylase / hydroxyethylthiazole kinase: STEHIDRAFT_171165.
* Thiamin diphosphate => Thiamin triphosphate. Thiamin diphosphate + ADP <=> Thiamin triphosphate + AMP (R11319, EC 2.7.4.3). Catalysed by adenylate kinase: STEHIDRAFT_102961.
* Thiamine => 4-Amino-5-hydroxymethyl-2-methylpyrimidine + 5-(2-Hydroxyethyl)-4-methylthiazole. Thiamine + H2O <=> 4-Amino-5-hydroxymethyl-2-methylpyrimidine + 5-(2-Hydroxyethyl)-4-methylthiazole + H+ (R02133, EC 3.5.99.2). Catalysed by hydroxymethylpyrimidine/phosphomethylpyrimidine kinase / thiaminase: STEHIDRAFT_171313.
* N-Formyl-4-amino-5-aminomethyl-2-methylpyrimidine => 4-Amino-5-aminomethyl-2-methylpyrimidine. N-Formyl-4-amino-5-aminomethyl-2-methylpyrimidine + H2O <=> 4-Amino-5-aminomethyl-2-methylpyrimidine + Formate (R11313, EC 3.5.1.-). Catalysed by formylaminopyrimidine deformylase / aminopyrimidine aminohydrolase: STEHIDRAFT_76395.
* 4-Amino-5-aminomethyl-2-methylpyrimidine => 4-Amino-5-hydroxymethyl-2-methylpyrimidine. 4-Amino-5-aminomethyl-2-methylpyrimidine + H2O <=> 4-Amino-5-hydroxymethyl-2-methylpyrimidine + Ammonia (R09993, EC 3.5.99.2, 3.5.99.-). Catalysed by hydroxymethylpyrimidine/phosphomethylpyrimidine kinase / thiaminase: STEHIDRAFT_171313; formylaminopyrimidine deformylase / aminopyrimidine aminohydrolase: STEHIDRAFT_76395.
* [Enzyme]-cysteine + L-Cysteine => [Enzyme]-S-sulfanylcysteine. [Enzyme]-cysteine + L-Cysteine <=> [Enzyme]-S-sulfanylcysteine + L-Alanine (R07460, EC 2.8.1.7). Catalysed by cysteine desulfurase: STEHIDRAFT_118882.
